Root elongation

Organism: Galdieria sulphuraria
Source: Plant Reactome R-GSU-9675508

Inferred computationally, by protein orthology, from the curated rice pathway; names of forms and residue numbers follow that pathway's proteins.

Parent pathway: Root structure development

Steps (the source gives no order):

Reaction 1: Expression of MPK3
Outputs: Gasu_30110
Location: nucleoplasm

Reaction 2: Expression of MPK6
Outputs: Gasu_30110
Location: nucleoplasm
Activated by: IAA
Where:
  IAA = indole-3-acetic acid

Members (1): Gasu_30110